Pathway: Hippo signaling pathway - fly - Chionomys nivalis (European snow vole)
KEGG pathway cnl04391
Organism: Chionomys nivalis (European snow vole) (Eukaryotes > Animals > Mammals > Rodents)
Derived from the reference map by orthology, which does not show that the pathway is active here.
Only part of this genome's gene assignments is listed here.
Class: Environmental Information Processing > Signal transduction

Interactions and regulation (reference wiring, genes placed by orthology)
  Llgl2/Llgl1 inhibits Prkci.
  Prkci indirectly activates Rassf2/Rassf4.
  Actb/Actg1/130875114 [ACTB_G1] indirectly inhibits Lats1/Lats2.
  Lats1/Lats2 inhibits Yap1 by phosphorylation.
  Rere binds Fat4.
  Mapk8/Mapk10/Mapk9 indirectly inhibits Lats1/Lats2.
  Nf2 activates Sav1.
  The complex of Yap1 + Tead2 group (Tead2, Tead1, Tead4, 130872432 [TEAD]) induces expression of Ccne1/Ccne2/130876466 [CCNE], Myc, Crb2/Crb1 and Wnt1.
  Crb2/Crb1 binds Crb2/Crb1.
  Wtip/Limd1/Ajuba inhibits Sav1 and Lats1/Lats2.
  Llgl2/Llgl1 indirectly inhibits Yap1.
  The complex of Tshz3/Tshz2/Tshz1 + Yap1 induces expression of Myc.

Genes
  Wnt1 (130889117): wingless-type MMTV integration site family, member 1 [K03209]
  Ppp2r1a (130870400): serine/threonine-protein phosphatase 2A regulatory subunit A [K03456]
  Ppp2r1b (130873198): serine/threonine-protein phosphatase 2A regulatory subunit A [K03456]
  Pard3 (130863442): partitioning defective protein 3 [K04237]
  Ppp2r2c (130875953): serine/threonine-protein phosphatase 2A regulatory subunit B [K04354]
  Ppp2r2d (130879411): serine/threonine-protein phosphatase 2A regulatory subunit B [K04354]
  Ppp2r2a (130884908): serine/threonine-protein phosphatase 2A regulatory subunit B [K04354]
  Ppp2r2b (130886657): serine/threonine-protein phosphatase 2A regulatory subunit B [K04354]
  Myc (130888735): Myc proto-oncogene protein [K04377]
  Ppp2cb (130862976): serine/threonine-protein phosphatase 2A catalytic subunit [K04382; EC 3.1.3.16]
  Ppp2ca (130877471): serine/threonine-protein phosphatase 2A catalytic subunit [K04382; EC 3.1.3.16]
  130886701: serine/threonine-protein phosphatase 2A catalytic subunit [K04382; EC 3.1.3.16]
  Mapk8 (130874297): mitogen-activated protein kinase 8/9/10 (c-Jun N-terminal kinase) [K04440; EC 2.7.11.24]
  Mapk10 (130875479): mitogen-activated protein kinase 8/9/10 (c-Jun N-terminal kinase) [K04440; EC 2.7.11.24]
  Mapk9 (130876768): mitogen-activated protein kinase 8/9/10 (c-Jun N-terminal kinase) [K04440; EC 2.7.11.24]
  Smad1 (130863776): mothers against decapentaplegic homolog 1 [K04676]
  Rere (130883401): arginine-glutamic acid dipeptide repeats protein [K05628]
  Actb (130871006): actin beta/gamma 1 [K05692]
  130875114: actin beta/gamma 1 [K05692]
  Actg1 (130877195): actin beta/gamma 1 [K05692]
  Prkci (130865921): atypical protein kinase C iota type [K06069; EC 2.7.11.13]
  Pals1 (130882575): MAGUK p55 subfamily member 5 [K06091]
  Pard6a (130863578): partitioning defective protein 6 [K06093]
  Pard6b (130881309): partitioning defective protein 6 [K06093]
  Pard6g (130886669): partitioning defective protein 6 [K06093]
  Llgl2 (130877324): lethal(2) giant larvae protein [K06094]
  Llgl1 (130878180): lethal(2) giant larvae protein [K06094]
  Mpdz (130883962): multiple PDZ domain protein [K06095]
  Ccne1 (130869709): G1/S-specific cyclin-E1 [K06626]
  130876466: G1/S-specific cyclin-E1 [K06626]
  Ccne2 (130887759): G1/S-specific cyclin-E1 [K06626]
  Ywhae (130877558): 14-3-3 protein epsilon [K06630]
  Lats1 (130864295): serine/threonine-protein kinase LATS1/2 [K08791; EC 2.7.11.1]
  Lats2 (130885029): serine/threonine-protein kinase LATS1/2 [K08791; EC 2.7.11.1]
  Tshz3 (130870213): teashirt [K09236]
  Tshz2 (130881345): teashirt [K09236]
  Tshz1 (130886826): teashirt [K09236]
  Tead2 (130869000): transcriptional enhancer factor [K09448]
  130872432: transcriptional enhancer factor [K09448]
  Tead1 (130879669): transcriptional enhancer factor [K09448]
  Tead4 (130881735): transcriptional enhancer factor [K09448]
  Rassf2 (130881584): Ras association domain-containing protein 2/4 [K09851]
  Rassf4 (130884811): Ras association domain-containing protein 2/4 [K09851]
  Tp63 (130871029): tumor protein p63 [K10149]
  Dlg1 (130871098): disks large protein 1 [K12076]
  Scrib (130888552): protein scribble [K16175]
  130872913: 14-3-3 protein beta/theta/zeta [K16197]
  Ywhab (130881231): 14-3-3 protein beta/theta/zeta [K16197]
  Ywhaq (130885101): 14-3-3 protein beta/theta/zeta [K16197]
  Ywhaz (130888665): 14-3-3 protein beta/theta/zeta [K16197]
  Fat4 (130865822): protocadherin Fat 4 [K16669]
  Zdhhc14 (130864260): palmitoyltransferase ZDHHC14/18 [K16675; EC 2.3.1.225]
  Zdhhc18 (130883988): palmitoyltransferase ZDHHC14/18 [K16675; EC 2.3.1.225]
  Lpp (130870775): lipoma-prefererred partner [K16676]
  Crb2 (130864299): protein crumbs [K16681]
  Crb1 (130874158): protein crumbs [K16681]
  Wtip (130870545): LIM domain-containing protein [K16682]
  Limd1 (130873834): LIM domain-containing protein [K16682]
  Ajuba (130885352): LIM domain-containing protein [K16682]
  Nf2 (130875520): merlin [K16684]
  Sav1 (130882305): scaffold protein salvador [K16686]
  Yap1 (130872540): transcriptional coactivator YAP1 [K16687]
  130884798: discs large protein 5 [K24050]
